Organism: Beta vulgaris
Source: MapMan bin assignment (PLAZA 5.0)

Genes assigned to this bin (3):
- EL10Ac6g15375
- EL10Ac6g15379
- EL10As8g23882

MapMan bin: Cell cycle organisation > germline development > embryogenesis > regulatory factor (GEX1)
Identifier: 13.7.4.1
Parent bin: Cell cycle organisation > germline development > embryogenesis
